Regulon: AHYPO_001751 targets (part 2 of 2)
Species: Amaranthus hypochondriacus
Database: PlantRegMap
Method: promoter scan with the factor's binding motif, no further support

Genes with the motif in their promoter, continued:
AHYPO_011211, AHYPO_011214, AHYPO_011226, AHYPO_011234, AHYPO_011238, AHYPO_011239, AHYPO_011245, AHYPO_011247, AHYPO_011248, AHYPO_011250, AHYPO_011257, AHYPO_011266, AHYPO_011283, AHYPO_011291, AHYPO_011304, AHYPO_011306, AHYPO_011313, AHYPO_011318, AHYPO_011328, AHYPO_011329, AHYPO_011335, AHYPO_011352, AHYPO_011353, AHYPO_011360, AHYPO_011363,
AHYPO_011364, AHYPO_011365, AHYPO_011368, AHYPO_011378, AHYPO_011380, AHYPO_011382, AHYPO_011385, AHYPO_011395, AHYPO_011397, AHYPO_011398, AHYPO_011399, AHYPO_011401, AHYPO_011402, AHYPO_011410, AHYPO_011426, AHYPO_011431, AHYPO_011433, AHYPO_011439, AHYPO_011445, AHYPO_011452, AHYPO_011455, AHYPO_011458, AHYPO_011462, AHYPO_011465, AHYPO_011467,
AHYPO_011473, AHYPO_011475, AHYPO_011476, AHYPO_011477, AHYPO_011484, AHYPO_011491, AHYPO_011494, AHYPO_011503, AHYPO_011514, AHYPO_011529, AHYPO_011530, AHYPO_011533, AHYPO_011536, AHYPO_011538, AHYPO_011546, AHYPO_011547, AHYPO_011549, AHYPO_011550, AHYPO_011556, AHYPO_011563, AHYPO_011567, AHYPO_011568, AHYPO_011569, AHYPO_011580, AHYPO_011582,
AHYPO_011585, AHYPO_011598, AHYPO_011599, AHYPO_011600, AHYPO_011609, AHYPO_011614, AHYPO_011624, AHYPO_011630, AHYPO_011654, AHYPO_011659, AHYPO_011663, AHYPO_011664, AHYPO_011665, AHYPO_011666, AHYPO_011671, AHYPO_011676, AHYPO_011699, AHYPO_011718, AHYPO_011734, AHYPO_011740, AHYPO_011787, AHYPO_011801, AHYPO_011806, AHYPO_011812, AHYPO_011818,
AHYPO_011828, AHYPO_011829, AHYPO_011831, AHYPO_011833, AHYPO_011839, AHYPO_011843, AHYPO_011844, AHYPO_011849, AHYPO_011853, AHYPO_011855, AHYPO_011857, AHYPO_011860, AHYPO_011863, AHYPO_011874, AHYPO_011877, AHYPO_011880, AHYPO_011882, AHYPO_011885, AHYPO_011894, AHYPO_011902, AHYPO_011904, AHYPO_011906, AHYPO_011908, AHYPO_011925, AHYPO_011927,
AHYPO_011936, AHYPO_011940, AHYPO_011942, AHYPO_011949, AHYPO_011953, AHYPO_011954, AHYPO_011955, AHYPO_011960, AHYPO_011963, AHYPO_011965, AHYPO_011983, AHYPO_012029, AHYPO_012032, AHYPO_012043, AHYPO_012047, AHYPO_012052, AHYPO_012072, AHYPO_012074, AHYPO_012094, AHYPO_012096, AHYPO_012101, AHYPO_012107, AHYPO_012111, AHYPO_012120, AHYPO_012124,
AHYPO_012125, AHYPO_012131, AHYPO_012132, AHYPO_012134, AHYPO_012167, AHYPO_012168, AHYPO_012173, AHYPO_012181, AHYPO_012183, AHYPO_012190, AHYPO_012192, AHYPO_012193, AHYPO_012196, AHYPO_012199, AHYPO_012219, AHYPO_012222, AHYPO_012227, AHYPO_012236, AHYPO_012240, AHYPO_012243, AHYPO_012244, AHYPO_012248, AHYPO_012255, AHYPO_012261, AHYPO_012263,
AHYPO_012277, AHYPO_012282, AHYPO_012285, AHYPO_012295, AHYPO_012296, AHYPO_012297, AHYPO_012306, AHYPO_012308, AHYPO_012310, AHYPO_012311, AHYPO_012326, AHYPO_012327, AHYPO_012331, AHYPO_012334, AHYPO_012337, AHYPO_012340, AHYPO_012348, AHYPO_012349, AHYPO_012361, AHYPO_012364, AHYPO_012367, AHYPO_012371, AHYPO_012376, AHYPO_012386, AHYPO_012389,
AHYPO_012398, AHYPO_012399, AHYPO_012402, AHYPO_012414, AHYPO_012418, AHYPO_012442, AHYPO_012445, AHYPO_012474, AHYPO_012478, AHYPO_012493, AHYPO_012494, AHYPO_012503, AHYPO_012515, AHYPO_012519, AHYPO_012522, AHYPO_012528, AHYPO_012531, AHYPO_012533, AHYPO_012536, AHYPO_012540, AHYPO_012543, AHYPO_012557, AHYPO_012574, AHYPO_012575, AHYPO_012583,
AHYPO_012584, AHYPO_012594, AHYPO_012598, AHYPO_012627, AHYPO_012630, AHYPO_012631, AHYPO_012635, AHYPO_012639, AHYPO_012652, AHYPO_012654, AHYPO_012657, AHYPO_012667, AHYPO_012670, AHYPO_012679, AHYPO_012681, AHYPO_012702, AHYPO_012703, AHYPO_012707, AHYPO_012713, AHYPO_012715, AHYPO_012718, AHYPO_012721, AHYPO_012734, AHYPO_012737, AHYPO_012745,
AHYPO_012752, AHYPO_012764, AHYPO_012766, AHYPO_012770, AHYPO_012777, AHYPO_012781, AHYPO_012782, AHYPO_012785, AHYPO_012786, AHYPO_012788, AHYPO_012797, AHYPO_012800, AHYPO_012803, AHYPO_012808, AHYPO_012815, AHYPO_012816, AHYPO_012821, AHYPO_012832, AHYPO_012836, AHYPO_012855, AHYPO_012857, AHYPO_012858, AHYPO_012869, AHYPO_012872, AHYPO_012876,
AHYPO_012889, AHYPO_012895, AHYPO_012904, AHYPO_012907, AHYPO_012909, AHYPO_012923, AHYPO_012928, AHYPO_012931, AHYPO_012945, AHYPO_012948, AHYPO_012950, AHYPO_012957, AHYPO_012958, AHYPO_012961, AHYPO_012968, AHYPO_012975, AHYPO_012979, AHYPO_012998, AHYPO_013010, AHYPO_013012, AHYPO_013039, AHYPO_013041, AHYPO_013045, AHYPO_013046, AHYPO_013048,
AHYPO_013054, AHYPO_013064, AHYPO_013066, AHYPO_013072, AHYPO_013075, AHYPO_013087, AHYPO_013105, AHYPO_013108, AHYPO_013110, AHYPO_013123, AHYPO_013124, AHYPO_013125, AHYPO_013132, AHYPO_013134, AHYPO_013135, AHYPO_013185, AHYPO_013202, AHYPO_013207, AHYPO_013208, AHYPO_013211, AHYPO_013217, AHYPO_013219, AHYPO_013220, AHYPO_013234, AHYPO_013245,
AHYPO_013246, AHYPO_013252, AHYPO_013255, AHYPO_013261, AHYPO_013265, AHYPO_013269, AHYPO_013273, AHYPO_013276, AHYPO_013278, AHYPO_013281, AHYPO_013284, AHYPO_013290, AHYPO_013291, AHYPO_013297, AHYPO_013304, AHYPO_013313, AHYPO_013329, AHYPO_013331, AHYPO_013334, AHYPO_013335, AHYPO_013346, AHYPO_013347, AHYPO_013349, AHYPO_013351, AHYPO_013357,
AHYPO_013361, AHYPO_013362, AHYPO_013363, AHYPO_013364, AHYPO_013370, AHYPO_013391, AHYPO_013400, AHYPO_013402, AHYPO_013411, AHYPO_013412, AHYPO_013413, AHYPO_013416, AHYPO_013423, AHYPO_013433, AHYPO_013456, AHYPO_013471, AHYPO_013477, AHYPO_013478, AHYPO_013479, AHYPO_013487, AHYPO_013489, AHYPO_013506, AHYPO_013509, AHYPO_013510, AHYPO_013513,
AHYPO_013514, AHYPO_013515, AHYPO_013530, AHYPO_013539, AHYPO_013547, AHYPO_013553, AHYPO_013556, AHYPO_013557, AHYPO_013559, AHYPO_013561, AHYPO_013563, AHYPO_013570, AHYPO_013571, AHYPO_013582, AHYPO_013585, AHYPO_013586, AHYPO_013591, AHYPO_013608, AHYPO_013612, AHYPO_013617, AHYPO_013634, AHYPO_013640, AHYPO_013643, AHYPO_013645, AHYPO_013646,
AHYPO_013649, AHYPO_013652, AHYPO_013658, AHYPO_013659, AHYPO_013664, AHYPO_013670, AHYPO_013682, AHYPO_013689, AHYPO_013690, AHYPO_013698, AHYPO_013712, AHYPO_013714, AHYPO_013716, AHYPO_013718, AHYPO_013723, AHYPO_013725, AHYPO_013726, AHYPO_013732, AHYPO_013738, AHYPO_013741, AHYPO_013744, AHYPO_013747, AHYPO_013749, AHYPO_013750, AHYPO_013756,
AHYPO_013759, AHYPO_013767, AHYPO_013769, AHYPO_013773, AHYPO_013774, AHYPO_013775, AHYPO_013782, AHYPO_013788, AHYPO_013793, AHYPO_013797, AHYPO_013799, AHYPO_013800, AHYPO_013816, AHYPO_013823, AHYPO_013831, AHYPO_013833, AHYPO_013840, AHYPO_013843, AHYPO_013844, AHYPO_013846, AHYPO_013847, AHYPO_013848, AHYPO_013849, AHYPO_013855, AHYPO_013872,
AHYPO_013878, AHYPO_013880, AHYPO_013903, AHYPO_013910, AHYPO_013919, AHYPO_013922, AHYPO_013931, AHYPO_013934, AHYPO_013936, AHYPO_013941, AHYPO_013946, AHYPO_013951, AHYPO_013959, AHYPO_013962, AHYPO_013966, AHYPO_013975, AHYPO_013976, AHYPO_013985, AHYPO_013993, AHYPO_013999, AHYPO_014004, AHYPO_014009, AHYPO_014013, AHYPO_014021, AHYPO_014022,
AHYPO_014023, AHYPO_014030, AHYPO_014032, AHYPO_014038, AHYPO_014040, AHYPO_014051, AHYPO_014054, AHYPO_014055, AHYPO_014059, AHYPO_014061, AHYPO_014063, AHYPO_014066, AHYPO_014072, AHYPO_014073, AHYPO_014079, AHYPO_014082, AHYPO_014089, AHYPO_014099, AHYPO_014101, AHYPO_014103, AHYPO_014118, AHYPO_014122, AHYPO_014149, AHYPO_014154, AHYPO_014157,
AHYPO_014173, AHYPO_014185, AHYPO_014188, AHYPO_014196, AHYPO_014201, AHYPO_014204, AHYPO_014205, AHYPO_014207, AHYPO_014208, AHYPO_014216, AHYPO_014218, AHYPO_014224, AHYPO_014228, AHYPO_014234, AHYPO_014235, AHYPO_014264, AHYPO_014272, AHYPO_014274, AHYPO_014275, AHYPO_014276, AHYPO_014278, AHYPO_014283, AHYPO_014295, AHYPO_014296, AHYPO_014298,
AHYPO_014299, AHYPO_014300, AHYPO_014303, AHYPO_014330, AHYPO_014331, AHYPO_014332, AHYPO_014342, AHYPO_014353, AHYPO_014355, AHYPO_014356, AHYPO_014358, AHYPO_014365, AHYPO_014371, AHYPO_014388, AHYPO_014391, AHYPO_014394, AHYPO_014395, AHYPO_014402, AHYPO_014403, AHYPO_014407, AHYPO_014416, AHYPO_014422, AHYPO_014427, AHYPO_014428, AHYPO_014433,
AHYPO_014438, AHYPO_014439, AHYPO_014440, AHYPO_014443, AHYPO_014455, AHYPO_014460, AHYPO_014464, AHYPO_014481, AHYPO_014482, AHYPO_014484, AHYPO_014489, AHYPO_014490, AHYPO_014491, AHYPO_014499, AHYPO_014516, AHYPO_014522, AHYPO_014525, AHYPO_014528, AHYPO_014530, AHYPO_014544, AHYPO_014547, AHYPO_014563, AHYPO_014564, AHYPO_014576, AHYPO_014577,
AHYPO_014579, AHYPO_014594, AHYPO_014596, AHYPO_014601, AHYPO_014608, AHYPO_014615, AHYPO_014617, AHYPO_014627, AHYPO_014629, AHYPO_014630, AHYPO_014635, AHYPO_014636, AHYPO_014643, AHYPO_014645, AHYPO_014647, AHYPO_014657, AHYPO_014659, AHYPO_014661, AHYPO_014674, AHYPO_014678, AHYPO_014689, AHYPO_014690, AHYPO_014692, AHYPO_014700, AHYPO_014702,
AHYPO_014708, AHYPO_014725, AHYPO_014731, AHYPO_014735, AHYPO_014740, AHYPO_014746, AHYPO_014747, AHYPO_014749, AHYPO_014753, AHYPO_014773, AHYPO_014779, AHYPO_014784, AHYPO_014796, AHYPO_014800, AHYPO_014805, AHYPO_014813, AHYPO_014819, AHYPO_014822, AHYPO_014829, AHYPO_014837, AHYPO_014848, AHYPO_014853, AHYPO_014865, AHYPO_014867, AHYPO_014874,
AHYPO_014877, AHYPO_014899, AHYPO_014918, AHYPO_014919, AHYPO_014920, AHYPO_014921, AHYPO_014923, AHYPO_014924, AHYPO_014933, AHYPO_014952, AHYPO_014956, AHYPO_014958, AHYPO_014964, AHYPO_014975, AHYPO_014976, AHYPO_014978, AHYPO_014979, AHYPO_014985, AHYPO_014989, AHYPO_014998, AHYPO_014999, AHYPO_015000, AHYPO_015016, AHYPO_015023, AHYPO_015024,
AHYPO_015025, AHYPO_015028, AHYPO_015033, AHYPO_015036, AHYPO_015037, AHYPO_015040, AHYPO_015046, AHYPO_015048, AHYPO_015052, AHYPO_015057, AHYPO_015080, AHYPO_015089, AHYPO_015090, AHYPO_015095, AHYPO_015102, AHYPO_015112, AHYPO_015115, AHYPO_015119, AHYPO_015124, AHYPO_015132, AHYPO_015133, AHYPO_015138, AHYPO_015142, AHYPO_015143, AHYPO_015146,
AHYPO_015149, AHYPO_015151, AHYPO_015156, AHYPO_015162, AHYPO_015175, AHYPO_015184, AHYPO_015186, AHYPO_015188, AHYPO_015189, AHYPO_015206, AHYPO_015207, AHYPO_015217, AHYPO_015218, AHYPO_015219, AHYPO_015227, AHYPO_015243, AHYPO_015258, AHYPO_015259, AHYPO_015262, AHYPO_015276, AHYPO_015279, AHYPO_015289, AHYPO_015292, AHYPO_015297, AHYPO_015298,
AHYPO_015305, AHYPO_015310, AHYPO_015316, AHYPO_015323, AHYPO_015327, AHYPO_015329, AHYPO_015333, AHYPO_015334, AHYPO_015338, AHYPO_015343, AHYPO_015351, AHYPO_015358, AHYPO_015360, AHYPO_015361, AHYPO_015365, AHYPO_015369, AHYPO_015375, AHYPO_015378, AHYPO_015380, AHYPO_015384, AHYPO_015385, AHYPO_015395, AHYPO_015402, AHYPO_015404, AHYPO_015408,
AHYPO_015419, AHYPO_015440, AHYPO_015447, AHYPO_015450, AHYPO_015451, AHYPO_015452, AHYPO_015459, AHYPO_015460, AHYPO_015465, AHYPO_015467, AHYPO_015470, AHYPO_015473, AHYPO_015476, AHYPO_015489, AHYPO_015493, AHYPO_015495, AHYPO_015496, AHYPO_015498, AHYPO_015504, AHYPO_015505, AHYPO_015508, AHYPO_015515, AHYPO_015517, AHYPO_015524, AHYPO_015526,
AHYPO_015528, AHYPO_015532, AHYPO_015534, AHYPO_015540, AHYPO_015542, AHYPO_015543, AHYPO_015546, AHYPO_015547, AHYPO_015552, AHYPO_015553, AHYPO_015562, AHYPO_015568, AHYPO_015571, AHYPO_015586, AHYPO_015587, AHYPO_015591, AHYPO_015595, AHYPO_015602, AHYPO_015612, AHYPO_015614, AHYPO_015620, AHYPO_015624, AHYPO_015627, AHYPO_015629, AHYPO_015631,
AHYPO_015632, AHYPO_015633, AHYPO_015639, AHYPO_015641, AHYPO_015642, AHYPO_015658, AHYPO_015662, AHYPO_015677, AHYPO_015683, AHYPO_015687, AHYPO_015689, AHYPO_015691, AHYPO_015700, AHYPO_015703, AHYPO_015708, AHYPO_015709, AHYPO_015718, AHYPO_015725, AHYPO_015733, AHYPO_015749, AHYPO_015756, AHYPO_015763, AHYPO_015766, AHYPO_015768, AHYPO_015776,
AHYPO_015778, AHYPO_015779, AHYPO_015782, AHYPO_015793, AHYPO_015801, AHYPO_015810, AHYPO_015825, AHYPO_015830, AHYPO_015832, AHYPO_015848, AHYPO_015851, AHYPO_015860, AHYPO_015862, AHYPO_015866, AHYPO_015873, AHYPO_015874, AHYPO_015876, AHYPO_015879, AHYPO_015881, AHYPO_015885, AHYPO_015895, AHYPO_015896, AHYPO_015902, AHYPO_015906, AHYPO_015927,
AHYPO_015932, AHYPO_015941, AHYPO_015942, AHYPO_015949, AHYPO_015950, AHYPO_015954, AHYPO_015956, AHYPO_015965, AHYPO_015968, AHYPO_015970, AHYPO_015972, AHYPO_015974, AHYPO_015975, AHYPO_015981, AHYPO_015987, AHYPO_015988, AHYPO_015989, AHYPO_015997, AHYPO_015998, AHYPO_016006, AHYPO_016007, AHYPO_016019, AHYPO_016022, AHYPO_016029, AHYPO_016035,
AHYPO_016055, AHYPO_016061, AHYPO_016067, AHYPO_016073, AHYPO_016076, AHYPO_016078, AHYPO_016090, AHYPO_016113, AHYPO_016119, AHYPO_016121, AHYPO_016124, AHYPO_016125, AHYPO_016126, AHYPO_016132, AHYPO_016142, AHYPO_016151, AHYPO_016153, AHYPO_016168, AHYPO_016169, AHYPO_016188, AHYPO_016196, AHYPO_016205, AHYPO_016213, AHYPO_016215, AHYPO_016217,
AHYPO_016220, AHYPO_016226, AHYPO_016228, AHYPO_016229, AHYPO_016236, AHYPO_016237, AHYPO_016242, AHYPO_016243, AHYPO_016249, AHYPO_016251, AHYPO_016257, AHYPO_016266, AHYPO_016267, AHYPO_016277, AHYPO_016288, AHYPO_016295, AHYPO_016296, AHYPO_016301, AHYPO_016313, AHYPO_016317, AHYPO_016326, AHYPO_016332, AHYPO_016334, AHYPO_016337, AHYPO_016338,
AHYPO_016350, AHYPO_016352, AHYPO_016363, AHYPO_016369, AHYPO_016372, AHYPO_016381, AHYPO_016383, AHYPO_016384, AHYPO_016392, AHYPO_016393, AHYPO_016409, AHYPO_016414, AHYPO_016418, AHYPO_016420, AHYPO_016428, AHYPO_016439, AHYPO_016444, AHYPO_016446, AHYPO_016456, AHYPO_016460, AHYPO_016469, AHYPO_016476, AHYPO_016477, AHYPO_016484, AHYPO_016485,
AHYPO_016486, AHYPO_016499, AHYPO_016513, AHYPO_016514, AHYPO_016516, AHYPO_016518, AHYPO_016523, AHYPO_016545, AHYPO_016559, AHYPO_016581, AHYPO_016583, AHYPO_016598, AHYPO_016607, AHYPO_016612, AHYPO_016619, AHYPO_016624, AHYPO_016632, AHYPO_016635, AHYPO_016642, AHYPO_016643, AHYPO_016644, AHYPO_016653, AHYPO_016655, AHYPO_016667, AHYPO_016672,
AHYPO_016676, AHYPO_016685, AHYPO_016686, AHYPO_016688, AHYPO_016701, AHYPO_016702, AHYPO_016709, AHYPO_016726, AHYPO_016729, AHYPO_016730, AHYPO_016731, AHYPO_016740, AHYPO_016748, AHYPO_016749, AHYPO_016771, AHYPO_016787, AHYPO_016789, AHYPO_016796, AHYPO_016797, AHYPO_016801, AHYPO_016806, AHYPO_016818, AHYPO_016829, AHYPO_016837, AHYPO_016839,
AHYPO_016867, AHYPO_016880, AHYPO_016887, AHYPO_016888, AHYPO_016890, AHYPO_016902, AHYPO_016912, AHYPO_016913, AHYPO_016926, AHYPO_016937, AHYPO_016947, AHYPO_016949, AHYPO_016951, AHYPO_016955, AHYPO_016956, AHYPO_016959, AHYPO_016963, AHYPO_016969, AHYPO_016986, AHYPO_016987, AHYPO_016997, AHYPO_016999, AHYPO_017008, AHYPO_017016, AHYPO_017031,
AHYPO_017054, AHYPO_017055, AHYPO_017056, AHYPO_017066, AHYPO_017071, AHYPO_017078, AHYPO_017087, AHYPO_017091, AHYPO_017096, AHYPO_017100, AHYPO_017116, AHYPO_017117, AHYPO_017149, AHYPO_017152, AHYPO_017153, AHYPO_017155, AHYPO_017168, AHYPO_017170, AHYPO_017179, AHYPO_017184, AHYPO_017189, AHYPO_017191, AHYPO_017192, AHYPO_017194, AHYPO_017202,
AHYPO_017212, AHYPO_017217, AHYPO_017220, AHYPO_017228, AHYPO_017232, AHYPO_017234, AHYPO_017242, AHYPO_017259, AHYPO_017263, AHYPO_017273, AHYPO_017276, AHYPO_017287, AHYPO_017301, AHYPO_017302, AHYPO_017306, AHYPO_017309, AHYPO_017328, AHYPO_017330, AHYPO_017336, AHYPO_017338, AHYPO_017348, AHYPO_017350, AHYPO_017351, AHYPO_017354, AHYPO_017355,
AHYPO_017358, AHYPO_017359, AHYPO_017361, AHYPO_017363, AHYPO_017370, AHYPO_017374, AHYPO_017375, AHYPO_017393, AHYPO_017405, AHYPO_017409, AHYPO_017412, AHYPO_017414, AHYPO_017419, AHYPO_017421, AHYPO_017426, AHYPO_017431, AHYPO_017432, AHYPO_017434, AHYPO_017453, AHYPO_017456, AHYPO_017459, AHYPO_017460, AHYPO_017462, AHYPO_017463, AHYPO_017466,
AHYPO_017467, AHYPO_017472, AHYPO_017475, AHYPO_017476, AHYPO_017478, AHYPO_017479, AHYPO_017486, AHYPO_017491, AHYPO_017493, AHYPO_017500, AHYPO_017532, AHYPO_017533, AHYPO_017535, AHYPO_017537, AHYPO_017540, AHYPO_017543, AHYPO_017563, AHYPO_017576, AHYPO_017588, AHYPO_017601, AHYPO_017603, AHYPO_017608, AHYPO_017618, AHYPO_017619, AHYPO_017626,
AHYPO_017633, AHYPO_017636, AHYPO_017637, AHYPO_017641, AHYPO_017654, AHYPO_017664, AHYPO_017667, AHYPO_017688, AHYPO_017689, AHYPO_017697, AHYPO_017698, AHYPO_017714, AHYPO_017716, AHYPO_017729, AHYPO_017731, AHYPO_017736, AHYPO_017739, AHYPO_017751, AHYPO_017761, AHYPO_017762, AHYPO_017773, AHYPO_017790, AHYPO_017795, AHYPO_017797, AHYPO_017823,
AHYPO_017844, AHYPO_017846, AHYPO_017849, AHYPO_017858, AHYPO_017863, AHYPO_017864, AHYPO_017867, AHYPO_017873, AHYPO_017876, AHYPO_017884, AHYPO_017887, AHYPO_017891, AHYPO_017897, AHYPO_017903, AHYPO_017906, AHYPO_017912, AHYPO_017913, AHYPO_017918, AHYPO_017926, AHYPO_017928, AHYPO_017932, AHYPO_017937, AHYPO_017938, AHYPO_017941, AHYPO_017947,
AHYPO_017951, AHYPO_017961, AHYPO_017963, AHYPO_017977, AHYPO_017980, AHYPO_017982, AHYPO_017988, AHYPO_017991, AHYPO_017994, AHYPO_017997, AHYPO_018001, AHYPO_018002, AHYPO_018013, AHYPO_018021, AHYPO_018022, AHYPO_018034, AHYPO_018039, AHYPO_018060, AHYPO_018076, AHYPO_018079, AHYPO_018084, AHYPO_018092, AHYPO_018100, AHYPO_018101, AHYPO_018110,
AHYPO_018121, AHYPO_018136, AHYPO_018139, AHYPO_018141, AHYPO_018152, AHYPO_018155, AHYPO_018156, AHYPO_018159, AHYPO_018165, AHYPO_018174, AHYPO_018178, AHYPO_018180, AHYPO_018194, AHYPO_018195, AHYPO_018196, AHYPO_018200, AHYPO_018201, AHYPO_018202, AHYPO_018218, AHYPO_018221, AHYPO_018227, AHYPO_018233, AHYPO_018235, AHYPO_018238, AHYPO_018239,
AHYPO_018241, AHYPO_018246, AHYPO_018247, AHYPO_018249, AHYPO_018253, AHYPO_018259, AHYPO_018261, AHYPO_018262, AHYPO_018263, AHYPO_018271, AHYPO_018276, AHYPO_018281, AHYPO_018283, AHYPO_018296, AHYPO_018298, AHYPO_018305, AHYPO_018314, AHYPO_018316, AHYPO_018318, AHYPO_018322, AHYPO_018323, AHYPO_018334, AHYPO_018339, AHYPO_018350, AHYPO_018352,
AHYPO_018353, AHYPO_018361, AHYPO_018367, AHYPO_018368, AHYPO_018369, AHYPO_018370, AHYPO_018371, AHYPO_018380, AHYPO_018389, AHYPO_018396, AHYPO_018402, AHYPO_018406, AHYPO_018407, AHYPO_018424, AHYPO_018426, AHYPO_018428, AHYPO_018436, AHYPO_018445, AHYPO_018446, AHYPO_018451, AHYPO_018461, AHYPO_018462, AHYPO_018470, AHYPO_018472, AHYPO_018489,
AHYPO_018491, AHYPO_018495, AHYPO_018512, AHYPO_018520, AHYPO_018523, AHYPO_018524, AHYPO_018539, AHYPO_018543, AHYPO_018560, AHYPO_018571, AHYPO_018580, AHYPO_018581, AHYPO_018582, AHYPO_018593, AHYPO_018594, AHYPO_018598, AHYPO_018601, AHYPO_018602, AHYPO_018611, AHYPO_018612, AHYPO_018613, AHYPO_018614, AHYPO_018622, AHYPO_018623, AHYPO_018626,
AHYPO_018630, AHYPO_018632, AHYPO_018633, AHYPO_018636, AHYPO_018637, AHYPO_018639, AHYPO_018643, AHYPO_018647, AHYPO_018660, AHYPO_018663, AHYPO_018667, AHYPO_018675, AHYPO_018678, AHYPO_018688, AHYPO_018695, AHYPO_018705, AHYPO_018714, AHYPO_018725, AHYPO_018735, AHYPO_018736, AHYPO_018746, AHYPO_018757, AHYPO_018759, AHYPO_018760, AHYPO_018761,
AHYPO_018767, AHYPO_018775, AHYPO_018776, AHYPO_018786, AHYPO_018787, AHYPO_018792, AHYPO_018794, AHYPO_018801, AHYPO_018811, AHYPO_018813, AHYPO_018825, AHYPO_018837, AHYPO_018845, AHYPO_018854, AHYPO_018864, AHYPO_018870, AHYPO_018884, AHYPO_018889, AHYPO_018891, AHYPO_018895, AHYPO_018900, AHYPO_018911, AHYPO_018914, AHYPO_018917, AHYPO_018923,
AHYPO_018925, AHYPO_018934, AHYPO_018935, AHYPO_018946, AHYPO_018962, AHYPO_018967, AHYPO_018973, AHYPO_018981, AHYPO_018984, AHYPO_018988, AHYPO_018996, AHYPO_018998, AHYPO_019000, AHYPO_019006, AHYPO_019015, AHYPO_019023, AHYPO_019034, AHYPO_019052, AHYPO_019055, AHYPO_019059, AHYPO_019061, AHYPO_019062, AHYPO_019066, AHYPO_019069, AHYPO_019077,
AHYPO_019078, AHYPO_019081, AHYPO_019096, AHYPO_019100, AHYPO_019104, AHYPO_019109, AHYPO_019120, AHYPO_019122, AHYPO_019149, AHYPO_019150, AHYPO_019151, AHYPO_019166, AHYPO_019168, AHYPO_019182, AHYPO_019184, AHYPO_019190, AHYPO_019199, AHYPO_019206, AHYPO_019209, AHYPO_019211, AHYPO_019214, AHYPO_019216, AHYPO_019218, AHYPO_019227, AHYPO_019236,
AHYPO_019237, AHYPO_019239, AHYPO_019241, AHYPO_019250, AHYPO_019254, AHYPO_019255, AHYPO_019256, AHYPO_019264, AHYPO_019265, AHYPO_019266, AHYPO_019280, AHYPO_019282, AHYPO_019296, AHYPO_019297, AHYPO_019299, AHYPO_019300, AHYPO_019313, AHYPO_019325, AHYPO_019327, AHYPO_019341, AHYPO_019343, AHYPO_019347, AHYPO_019351, AHYPO_019353, AHYPO_019354,
AHYPO_019363, AHYPO_019364, AHYPO_019365, AHYPO_019369, AHYPO_019370, AHYPO_019371, AHYPO_019372, AHYPO_019390, AHYPO_019392, AHYPO_019395, AHYPO_019409, AHYPO_019411, AHYPO_019414, AHYPO_019418, AHYPO_019428, AHYPO_019430, AHYPO_019434, AHYPO_019441, AHYPO_019446, AHYPO_019448, AHYPO_019458, AHYPO_019461, AHYPO_019467, AHYPO_019478, AHYPO_019485,
AHYPO_019486, AHYPO_019487, AHYPO_019494, AHYPO_019516, AHYPO_019520, AHYPO_019524, AHYPO_019526, AHYPO_019531, AHYPO_019532, AHYPO_019537, AHYPO_019538, AHYPO_019540, AHYPO_019555, AHYPO_019558, AHYPO_019562, AHYPO_019570, AHYPO_019577, AHYPO_019579, AHYPO_019582, AHYPO_019591, AHYPO_019592, AHYPO_019593, AHYPO_019605, AHYPO_019609, AHYPO_019633,
AHYPO_019638, AHYPO_019649, AHYPO_019655, AHYPO_019657, AHYPO_019672, AHYPO_019684, AHYPO_019687, AHYPO_019693, AHYPO_019698, AHYPO_019706, AHYPO_019707, AHYPO_019719, AHYPO_019725, AHYPO_019731, AHYPO_019736, AHYPO_019738, AHYPO_019739, AHYPO_019746, AHYPO_019748, AHYPO_019759, AHYPO_019761, AHYPO_019765, AHYPO_019766, AHYPO_019768, AHYPO_019772,
AHYPO_019786, AHYPO_019789, AHYPO_019799, AHYPO_019805, AHYPO_019807, AHYPO_019811, AHYPO_019813, AHYPO_019816, AHYPO_019818, AHYPO_019821, AHYPO_019824, AHYPO_019827, AHYPO_019831, AHYPO_019852, AHYPO_019855, AHYPO_019863, AHYPO_019866, AHYPO_019867, AHYPO_019868, AHYPO_019878, AHYPO_019895, AHYPO_019901, AHYPO_019907, AHYPO_019920, AHYPO_019923,
AHYPO_019925, AHYPO_019929, AHYPO_019931, AHYPO_019946, AHYPO_019949, AHYPO_019961, AHYPO_019966, AHYPO_019977, AHYPO_019978, AHYPO_019983, AHYPO_019998, AHYPO_020008, AHYPO_020009, AHYPO_020015, AHYPO_020016, AHYPO_020027, AHYPO_020030, AHYPO_020031, AHYPO_020045, AHYPO_020057, AHYPO_020058, AHYPO_020067, AHYPO_020086, AHYPO_020089, AHYPO_020097,
AHYPO_020104, AHYPO_020109, AHYPO_020111, AHYPO_020116, AHYPO_020118, AHYPO_020120, AHYPO_020132, AHYPO_020136, AHYPO_020141, AHYPO_020157, AHYPO_020159, AHYPO_020163, AHYPO_020175, AHYPO_020177, AHYPO_020182, AHYPO_020189, AHYPO_020191, AHYPO_020192, AHYPO_020194, AHYPO_020206, AHYPO_020222, AHYPO_020234, AHYPO_020235, AHYPO_020238, AHYPO_020246,
AHYPO_020252, AHYPO_020256, AHYPO_020271, AHYPO_020282, AHYPO_020287, AHYPO_020293, AHYPO_020295, AHYPO_020300, AHYPO_020302, AHYPO_020308, AHYPO_020315, AHYPO_020320, AHYPO_020323, AHYPO_020325, AHYPO_020331, AHYPO_020334, AHYPO_020337, AHYPO_020341, AHYPO_020346, AHYPO_020355, AHYPO_020361, AHYPO_020366, AHYPO_020369, AHYPO_020388, AHYPO_020390,
AHYPO_020392, AHYPO_020395, AHYPO_020400, AHYPO_020404, AHYPO_020412, AHYPO_020416, AHYPO_020426, AHYPO_020446, AHYPO_020450, AHYPO_020457, AHYPO_020459, AHYPO_020466, AHYPO_020471, AHYPO_020483, AHYPO_020485, AHYPO_020489, AHYPO_020498, AHYPO_020502, AHYPO_020504, AHYPO_020508, AHYPO_020509, AHYPO_020513, AHYPO_020517, AHYPO_020527, AHYPO_020533,
AHYPO_020538, AHYPO_020540, AHYPO_020542, AHYPO_020549, AHYPO_020552, AHYPO_020553, AHYPO_020555, AHYPO_020557, AHYPO_020563, AHYPO_020576, AHYPO_020583, AHYPO_020588, AHYPO_020593, AHYPO_020595, AHYPO_020597, AHYPO_020598, AHYPO_020602, AHYPO_020603, AHYPO_020606, AHYPO_020614, AHYPO_020615, AHYPO_020621, AHYPO_020628, AHYPO_020632, AHYPO_020639,
AHYPO_020640, AHYPO_020643, AHYPO_020644, AHYPO_020650, AHYPO_020652, AHYPO_020654, AHYPO_020659, AHYPO_020660, AHYPO_020667, AHYPO_020701, AHYPO_020705, AHYPO_020714, AHYPO_020721, AHYPO_020724, AHYPO_020735, AHYPO_020740, AHYPO_020747, AHYPO_020753, AHYPO_020756, AHYPO_020758, AHYPO_020760, AHYPO_020761, AHYPO_020763, AHYPO_020769, AHYPO_020770,
AHYPO_020773, AHYPO_020781, AHYPO_020788, AHYPO_020798, AHYPO_020806, AHYPO_020819, AHYPO_020821, AHYPO_020842, AHYPO_020843, AHYPO_020844, AHYPO_020845, AHYPO_020849, AHYPO_020850, AHYPO_020853, AHYPO_020858, AHYPO_020863, AHYPO_020873, AHYPO_020877, AHYPO_020887, AHYPO_020899, AHYPO_020900, AHYPO_020905, AHYPO_020908, AHYPO_020914, AHYPO_020919,
AHYPO_020921, AHYPO_020927, AHYPO_020928, AHYPO_020939, AHYPO_020940, AHYPO_020944, AHYPO_020954, AHYPO_020955, AHYPO_020959, AHYPO_020961, AHYPO_020963, AHYPO_020971, AHYPO_020982, AHYPO_020987, AHYPO_020988, AHYPO_020989, AHYPO_021013, AHYPO_021017, AHYPO_021018, AHYPO_021020, AHYPO_021026, AHYPO_021035, AHYPO_021056, AHYPO_021057, AHYPO_021062,
AHYPO_021067, AHYPO_021077, AHYPO_021080, AHYPO_021084, AHYPO_021086, AHYPO_021102, AHYPO_021103, AHYPO_021106, AHYPO_021118, AHYPO_021123, AHYPO_021124, AHYPO_021135, AHYPO_021136, AHYPO_021137, AHYPO_021138, AHYPO_021152, AHYPO_021153, AHYPO_021177, AHYPO_021178, AHYPO_021188, AHYPO_021201, AHYPO_021203, AHYPO_021210, AHYPO_021215, AHYPO_021223,
AHYPO_021238, AHYPO_021246, AHYPO_021248, AHYPO_021251, AHYPO_021253, AHYPO_021257, AHYPO_021264, AHYPO_021270, AHYPO_021272, AHYPO_021279, AHYPO_021286, AHYPO_021287, AHYPO_021288, AHYPO_021289, AHYPO_021299, AHYPO_021315, AHYPO_021319, AHYPO_021328, AHYPO_021333, AHYPO_021336, AHYPO_021341, AHYPO_021345, AHYPO_021347, AHYPO_021362, AHYPO_021379,
AHYPO_021398, AHYPO_021411, AHYPO_021428, AHYPO_021432, AHYPO_021453, AHYPO_021454, AHYPO_021465, AHYPO_021470, AHYPO_021489, AHYPO_021490, AHYPO_021491, AHYPO_021494, AHYPO_021498, AHYPO_021501, AHYPO_021506, AHYPO_021508, AHYPO_021515, AHYPO_021521, AHYPO_021524, AHYPO_021534, AHYPO_021538, AHYPO_021553, AHYPO_021554, AHYPO_021558, AHYPO_021563,
AHYPO_021569, AHYPO_021570, AHYPO_021574, AHYPO_021586, AHYPO_021591, AHYPO_021593, AHYPO_021625, AHYPO_021633, AHYPO_021634, AHYPO_021643, AHYPO_021646, AHYPO_021652, AHYPO_021656, AHYPO_021662, AHYPO_021664, AHYPO_021665, AHYPO_021670, AHYPO_021672, AHYPO_021686, AHYPO_021689, AHYPO_021720, AHYPO_021735, AHYPO_021742, AHYPO_021743, AHYPO_021753,
AHYPO_021764, AHYPO_021770, AHYPO_021785, AHYPO_021794, AHYPO_021797, AHYPO_021800, AHYPO_021853, AHYPO_021873, AHYPO_021883, AHYPO_021886, AHYPO_021890, AHYPO_021897, AHYPO_021911, AHYPO_021912, AHYPO_021918, AHYPO_021926, AHYPO_021929, AHYPO_021933, AHYPO_021934, AHYPO_021940, AHYPO_021941, AHYPO_021947, AHYPO_021958, AHYPO_021977, AHYPO_021986,
AHYPO_021994, AHYPO_022015, AHYPO_022018, AHYPO_022023, AHYPO_022025, AHYPO_022028, AHYPO_022034, AHYPO_022046, AHYPO_022050, AHYPO_022051, AHYPO_022069, AHYPO_022070, AHYPO_022071, AHYPO_022077, AHYPO_022078, AHYPO_022080, AHYPO_022082, AHYPO_022085, AHYPO_022090, AHYPO_022093, AHYPO_022096, AHYPO_022097, AHYPO_022101, AHYPO_022102, AHYPO_022106,
AHYPO_022117, AHYPO_022127, AHYPO_022129, AHYPO_022140, AHYPO_022150, AHYPO_022152, AHYPO_022154, AHYPO_022156, AHYPO_022164, AHYPO_022169, AHYPO_022170, AHYPO_022173, AHYPO_022187, AHYPO_022192, AHYPO_022195, AHYPO_022201, AHYPO_022207, AHYPO_022212, AHYPO_022217, AHYPO_022219, AHYPO_022229, AHYPO_022232, AHYPO_022235, AHYPO_022256, AHYPO_022262,
AHYPO_022264, AHYPO_022266, AHYPO_022268, AHYPO_022272, AHYPO_022284, AHYPO_022289, AHYPO_022308, AHYPO_022310, AHYPO_022312, AHYPO_022313, AHYPO_022336, AHYPO_022341, AHYPO_022342, AHYPO_022343, AHYPO_022345, AHYPO_022374, AHYPO_022375, AHYPO_022376, AHYPO_022377, AHYPO_022379, AHYPO_022384, AHYPO_022388, AHYPO_022394, AHYPO_022395, AHYPO_022398,
AHYPO_022403, AHYPO_022411, AHYPO_022412, AHYPO_022418, AHYPO_022422, AHYPO_022435, AHYPO_022441, AHYPO_022448, AHYPO_022451, AHYPO_022455, AHYPO_022467, AHYPO_022475, AHYPO_022482, AHYPO_022505, AHYPO_022511, AHYPO_022529, AHYPO_022531, AHYPO_022534, AHYPO_022535, AHYPO_022536, AHYPO_022537, AHYPO_022545, AHYPO_022546, AHYPO_022549, AHYPO_022577,
AHYPO_022579, AHYPO_022589, AHYPO_022590, AHYPO_022592, AHYPO_022594, AHYPO_022595, AHYPO_022633, AHYPO_022638, AHYPO_022643, AHYPO_022665, AHYPO_022669, AHYPO_022673, AHYPO_022675, AHYPO_022689, AHYPO_022706, AHYPO_022713, AHYPO_022717, AHYPO_022721, AHYPO_022738, AHYPO_022745, AHYPO_022750, AHYPO_022751, AHYPO_022781, AHYPO_022784, AHYPO_022785,
AHYPO_022790, AHYPO_022793, AHYPO_022800, AHYPO_022803, AHYPO_022804, AHYPO_022805, AHYPO_022808, AHYPO_022811, AHYPO_022826, AHYPO_022829, AHYPO_022831, AHYPO_022847, AHYPO_022854, AHYPO_022861, AHYPO_022863, AHYPO_022865, AHYPO_022869, AHYPO_022873, AHYPO_022881, AHYPO_022896, AHYPO_022905, AHYPO_022931, AHYPO_022968, AHYPO_022969, AHYPO_022985,
AHYPO_022989, AHYPO_022995, AHYPO_023029
